# Novobiocin biosynthesis - Thauera aminoaromatica
KEGG pathway tmz00401
Organism: Thauera aminoaromatica (Prokaryotes > Bacteria > Betaproteobacteria > Thauera)
Projected from a reference pathway through KEGG orthologs, so not all of it need apply to this organism.
Class: Metabolism > Biosynthesis of other secondary metabolites

Reactions
* L-Tyrosine <=> 3-(4-Hydroxyphenyl)pyruvate. L-Tyrosine + 2-Oxoglutarate <=> 3-(4-Hydroxyphenyl)pyruvate + L-Glutamate (R00734, EC 2.6.1.57, 2.6.1.9). Catalysed by histidinol-phosphate aminotransferase: Tmz1t_0905, Tmz1t_3038; aromatic-amino-acid transaminase: Tmz1t_2439.
* Prephenate => 3-(4-Hydroxyphenyl)pyruvate. Prephenate + NAD+ <=> 3-(4-Hydroxyphenyl)pyruvate + CO2 + NADH + H+ (R01728, EC 1.3.1.12). Catalysed by prephenate dehydrogenase: Tmz1t_3037.
